Organism: Halomonas korlensis. Proteins placed by automatic annotation (unreviewed entries).

Sub-pathway: ppGpp from GDP
Step 1 of 1: guanosine-3',5'-bis(diphosphate) 3'-diphosphatase (EC 3.1.7.2). Genes: SAMN04487955_10389 (A0A1I7GL72)
  guanosine 3',5'-bis(diphosphate) + H2O = GDP + diphosphate + H(+) [RHEA:14253]

Pathway: ppGpp biosynthesis (purine metabolism) in Halomonas korlensis.
